Organism: Citrus clementina
Source: MapMan bin assignment (PLAZA 5.0)

Genes assigned to this bin (1):
- LOC18048412 (sm-like protein LSM2)

MapMan bin: RNA processing > pre-mRNA splicing > U6-associated LSm accessory ribonucleoprotein complex > component LSm2
Identifier: 16.2.3.2
Parent bin: RNA processing > pre-mRNA splicing > U6-associated LSm accessory ribonucleoprotein complex
